Organism: Oryza sativa Japonica Group
Source: MapMan bin assignment (MapMan store resource 541)

Deaminase (1):
LOC4344179

MapMan bin: RNA processing > RNA modification > mRNA methylation > N6-methylated AMP degradation
Identifier: 16.2.5.4
Parent bin: RNA processing > RNA modification > mRNA methylation
Child terms with annotated genes: RNA processing > RNA modification > mRNA methylation > N6-methylated AMP degradation > N6-methylated-AMP deaminase (MAPDA/ADAL) (1)
